Vibrio_splendidus_S52_bc47__testmultiplegenomes_RAST_fbamodel_SEED_model (TheMEMOLab/SalmonMicrobialGenomeAtlas_SMGA): Fatty acid elongation
Organism: Vibrio splendidus
14 reactions and 7 genes.
The model file names no subsystems; reactions are grouped by the subsystem or pathway that their identifiers have in BiGG, VMH, KEGG or MetaCyc, so a group may be only a fragment of its pathway.

1. (S)-3-Hydroxyhexadecanoyl-CoA hydro-lyase, EC 4.2.1.17, 4.2.1.74
   (S)-3-Hydroxyhexadecanoyl-CoA <=> H2O + (2E)-Hexadecenoyl-CoA  (cytosol_0)
   Genes: Vibrio_splendidus_S52_bc47__testmultiplegenomes.RAST.CDS.1031 or Vibrio_splendidus_S52_bc47__testmultiplegenomes.RAST.CDS.3714 or Vibrio_splendidus_S52_bc47__testmultiplegenomes.RAST.CDS.193

2. (S)-Hydroxyhexanoyl-CoA:NAD+ oxidoreductase, EC 1.1.1.211, 1.1.1.35
   NAD + (S)-Hydroxyhexanoyl-CoA <=> NADH + H+ + 3-Oxohexanoyl-CoA  (cytosol_0)
   Genes: Vibrio_splendidus_S52_bc47__testmultiplegenomes.RAST.CDS.1031 or Vibrio_splendidus_S52_bc47__testmultiplegenomes.RAST.CDS.193

3. butanoyl CoA acetyl CoA C butanoyltransferase, EC 2.3.1.16, 2.3.1.9
   Acetyl-CoA + Butyryl-CoA <=> CoA + 3-Oxohexanoyl-CoA  (cytosol_0)
   Genes: (Vibrio_splendidus_S52_bc47__testmultiplegenomes.RAST.CDS.3622 or Vibrio_splendidus_S52_bc47__testmultiplegenomes.RAST.CDS.1032 or Vibrio_splendidus_S52_bc47__testmultiplegenomes.RAST.CDS.194) or Vibrio_splendidus_S52_bc47__testmultiplegenomes.RAST.CDS.3622

4. (S)-Hydroxyhexanoyl-CoA hydro-lyase, EC 4.2.1.-, 4.2.1.17, 4.2.1.74
   (S)-Hydroxyhexanoyl-CoA <=> H2O + (2E)-Hexenoyl-CoA  (cytosol_0)
   Genes: Vibrio_splendidus_S52_bc47__testmultiplegenomes.RAST.CDS.3714 or Vibrio_splendidus_S52_bc47__testmultiplegenomes.RAST.CDS.193 or Vibrio_splendidus_S52_bc47__testmultiplegenomes.RAST.CDS.1031

5. Hexanoyl-CoA:acetyl-CoA C-acyltransferase, EC 2.3.1.16
   Acetyl-CoA + Hexanoyl-CoA <=> CoA + 3-Oxooctanoyl-CoA  (cytosol_0)
   Genes: Vibrio_splendidus_S52_bc47__testmultiplegenomes.RAST.CDS.194 or Vibrio_splendidus_S52_bc47__testmultiplegenomes.RAST.CDS.1032 or Vibrio_splendidus_S52_bc47__testmultiplegenomes.RAST.CDS.3622

6. (S)-Hydroxydecanoyl-CoA hydro-lyase, EC 4.2.1.17, 4.2.1.74
   (S)-Hydroxydecanoyl-CoA <=> H2O + (2E)-Decenoyl-CoA  (cytosol_0)
   Genes: Vibrio_splendidus_S52_bc47__testmultiplegenomes.RAST.CDS.1031 or Vibrio_splendidus_S52_bc47__testmultiplegenomes.RAST.CDS.3714 or Vibrio_splendidus_S52_bc47__testmultiplegenomes.RAST.CDS.193

7. (S)-3-Hydroxydodecanoyl-CoA hydro-lyase, EC 4.2.1.17, 4.2.1.74
   (S)-3-Hydroxydodecanoyl-CoA <=> H2O + (2E)-Dodecenoyl-CoA  (cytosol_0)
   Genes: Vibrio_splendidus_S52_bc47__testmultiplegenomes.RAST.CDS.193 or Vibrio_splendidus_S52_bc47__testmultiplegenomes.RAST.CDS.3714 or Vibrio_splendidus_S52_bc47__testmultiplegenomes.RAST.CDS.1031

8. Octanoyl-CoA:acetyl-CoA C-acyltransferase, EC 2.3.1.16
   Acetyl-CoA + Octanoyl-CoA <=> CoA + 3-Oxodecanoyl-CoA  (cytosol_0)
   Genes: (Vibrio_splendidus_S52_bc47__testmultiplegenomes.RAST.CDS.3622 or Vibrio_splendidus_S52_bc47__testmultiplegenomes.RAST.CDS.194 or Vibrio_splendidus_S52_bc47__testmultiplegenomes.RAST.CDS.1032) or (Vibrio_splendidus_S52_bc47__testmultiplegenomes.RAST.CDS.1032 or Vibrio_splendidus_S52_bc47__testmultiplegenomes.RAST.CDS.194 or Vibrio_splendidus_S52_bc47__testmultiplegenomes.RAST.CDS.3622)

9. myristoyl-CoA:acetylCoA C-myristoyltransferase, EC 2.3.1.155, 2.3.1.16
   Acetyl-CoA + Myristoyl-CoA <=> CoA + 3-Oxopalmitoyl-CoA  (cytosol_0)
   Genes: Vibrio_splendidus_S52_bc47__testmultiplegenomes.RAST.CDS.3622 or Vibrio_splendidus_S52_bc47__testmultiplegenomes.RAST.CDS.194 or Vibrio_splendidus_S52_bc47__testmultiplegenomes.RAST.CDS.1032

10. (S)-Hydroxyoctanoyl-CoA hydro-lyase, EC 4.2.1.17, 4.2.1.74
   (S)-Hydroxyoctanoyl-CoA <=> H2O + (2E)-Octenoyl-CoA  (cytosol_0)
   Genes: Vibrio_splendidus_S52_bc47__testmultiplegenomes.RAST.CDS.1031 or Vibrio_splendidus_S52_bc47__testmultiplegenomes.RAST.CDS.3714 or Vibrio_splendidus_S52_bc47__testmultiplegenomes.RAST.CDS.193

11. Decanoyl-CoA:acetyl-CoA C-acyltransferase, EC 2.3.1.16
   Acetyl-CoA + Decanoyl-CoA <=> CoA + 3-Oxododecanoyl-CoA  (cytosol_0)
   Genes: (Vibrio_splendidus_S52_bc47__testmultiplegenomes.RAST.CDS.194 or Vibrio_splendidus_S52_bc47__testmultiplegenomes.RAST.CDS.1032 or Vibrio_splendidus_S52_bc47__testmultiplegenomes.RAST.CDS.3622) or (Vibrio_splendidus_S52_bc47__testmultiplegenomes.RAST.CDS.1032 or Vibrio_splendidus_S52_bc47__testmultiplegenomes.RAST.CDS.194 or Vibrio_splendidus_S52_bc47__testmultiplegenomes.RAST.CDS.3622)

12. Palmitoyl-CoA hydrolase, EC 3.1.2.2, 3.1.2.22
   H2O + Palmitoyl-CoA => CoA + H+ + Palmitate  (cytosol_0)
   Genes: Vibrio_splendidus_S52_bc47__testmultiplegenomes.RAST.CDS.134

13. (S)-3-Hydroxytetradecanoyl-CoA hydro-lyase, EC 4.2.1.17, 4.2.1.74
   (S)-3-Hydroxytetradecanoyl-CoA <=> H2O + (2E)-Tetradecenoyl-CoA  (cytosol_0)
   Genes: Vibrio_splendidus_S52_bc47__testmultiplegenomes.RAST.CDS.1031 or Vibrio_splendidus_S52_bc47__testmultiplegenomes.RAST.CDS.193 or Vibrio_splendidus_S52_bc47__testmultiplegenomes.RAST.CDS.3714

14. Lauroyl-CoA:acetyl-CoA C-acyltransferase, EC 2.3.1.16
   Acetyl-CoA + Lauroyl-CoA <=> CoA + 3-Oxotetradecanoyl-CoA  (cytosol_0)
   Genes: (Vibrio_splendidus_S52_bc47__testmultiplegenomes.RAST.CDS.1032 or Vibrio_splendidus_S52_bc47__testmultiplegenomes.RAST.CDS.194 or Vibrio_splendidus_S52_bc47__testmultiplegenomes.RAST.CDS.3622) or (Vibrio_splendidus_S52_bc47__testmultiplegenomes.RAST.CDS.1032 or Vibrio_splendidus_S52_bc47__testmultiplegenomes.RAST.CDS.194 or Vibrio_splendidus_S52_bc47__testmultiplegenomes.RAST.CDS.3622)